One subsystem of Gut microbiome atlas model msp_1002, a genome-scale metabolic model of unclassified Ruminococcaceae (metagenomic species pangenome msp_1002): 17 reactions.
The model file names no subsystems; reactions are grouped by the subsystem or pathway that their identifiers have in BiGG, VMH, KEGG or MetaCyc, so a group may be only a fragment of its pathway.

reaction | equation | compartment | EC | gene rule | PMID
Acetyl-CoA:carbon-dioxide ligase (ADP-forming) | ATP + Acetyl-CoA + H2CO3 <=> ADP + Phosphate + H+ + Malonyl-CoA | cytosol | 6.4.1.2 | - | -
Palmitate:CoA ligase (AMP-forming) | ATP + CoA + H+ + Palmitate => PPi + AMP + Palmitoyl-CoA | cytosol | 6.2.1.3 | - | -
(3R)-3-Hydroxybutanoyl-[acyl-carrier protein]:NADP+ oxidoreductase | NADP + (R)-3-Hydroxybutanoyl-[acyl-carrier protein] <=> NADPH + H+ + Acetoacetyl-ACP | cytosol | 1.1.1.100, 2.3.1.85, 2.3.1.86 | - | -
Octanoyl-[acyl-carrier protein]:malonyl-[acyl-carrier-protein] | H+ + Octanoyl-ACP + Malonyl-acyl-carrierprotein- => CO2 + 3-oxodecanoyl-acp + ACP | cytosol | 2.3.1.41, 2.3.1.85, 2.3.1.86, 2.3.1.179, 2.3.1.180 | - | -
(3R)-3-Hydroxydecanoyl-[acyl-carrier-protein]:NADP+ oxidoreductase | NADPH + H+ + 3-oxodecanoyl-acp => NADP + (R)-3-Hydroxydecanoyl-[acyl-carrier protein] | cytosol | 1.1.1.100, 2.3.1.85, 2.3.1.86 | - | -
Tetradecanoyl-[acyl-carrier protein]:malonyl-[acyl-carrier-protein] | H+ + Myristoyl-ACP + Malonyl-acyl-carrierprotein- => CO2 + 3-oxohexadecanoyl-acp + ACP | cytosol | 2.3.1.41, 2.3.1.85, 2.3.1.86, 2.3.1.179, 2.3.1.180 | - | -
(3R)-3-Hydroxypalmitoyl-[acyl-carrier-protein]:NADP+ oxidoreductase | NADPH + H+ + 3-oxohexadecanoyl-acp => NADP + R-3-hydroxypalmitoyl-acyl-carrierprotein- | cytosol | 1.1.1.100, 2.3.1.85, 2.3.1.86 | - | -
dodecanoyl-[acyl-carrier-protein]:malonyl-[acyl-carrier-protein] | H+ + Dodecanoyl-ACP + Malonyl-acyl-carrierprotein- => CO2 + 3-oxotetradecanoyl-acp + ACP | cytosol | 2.3.1.41, 2.3.1.85, 2.3.1.86, 2.3.1.179, 2.3.1.180 | - | -
(3R)-3-Hydroxytetradecanoyl-[acyl-carrier-protein]:NADP+ | NADPH + H+ + 3-oxotetradecanoyl-acp => NADP + HMA | cytosol | 1.1.1.100, 2.3.1.85, 2.3.1.86 | - | -
butyryl-[acyl-carrier protein]:malonyl-[acyl-carrier-protein] | H+ + Butyryl-ACP + Malonyl-acyl-carrierprotein- => CO2 + 3-Oxohexanoyl-[acp] + ACP | cytosol | 2.3.1.41, 2.3.1.85, 2.3.1.86, 2.3.1.179, 2.3.1.180 | - | -
(3R)-3-Hydroxyhexanoyl-[acyl-carrier-protein]:NADP+ oxidoreductase | NADPH + H+ + 3-Oxohexanoyl-[acp] => NADP + D-3-Hydroxyhexanoyl-[acp] | cytosol | 1.1.1.100, 2.3.1.85, 2.3.1.86 | - | -
Acyl-[acyl-carrier-protein]:malonyl-[acyl-carrier-protein] | H+ + Malonyl-acyl-carrierprotein- + Acetyl-ACP => CO2 + Acetoacetyl-ACP + ACP | cytosol | 2.3.1.41, 2.3.1.85, 2.3.1.86, 2.3.1.179, 2.3.1.180 | - | -
Decanoyl-[acyl-carrier protein]:malonyl-[acyl-carrier-protein] | H+ + Decanoyl-ACP + Malonyl-acyl-carrierprotein- => CO2 + 3-oxododecanoyl-acp + ACP | cytosol | 2.3.1.41, 2.3.1.85, 2.3.1.86, 2.3.1.179, 2.3.1.180 | - | -
(3R)-3-Hydroxydodecanoyl-[acyl-carrier-protein]:NADP+ oxidoreductase | NADPH + H+ + 3-oxododecanoyl-acp => NADP + D-3-Hydroxydodecanoyl-[acp] | cytosol | 1.1.1.100, 2.3.1.85, 2.3.1.86 | - | -
hexanoyl-[acyl-carrier protein]:malonyl-[acyl-carrier-protein] | H+ + Hexanoyl-ACP + Malonyl-acyl-carrierprotein- => CO2 + 3-oxooctanoyl-acp + ACP | cytosol | 2.3.1.41, 2.3.1.85, 2.3.1.86, 2.3.1.179, 2.3.1.180 | - | -
(3R)-3-Hydroxyoctanoyl-[acyl-carrier-protein]:NADP+ oxidoreductase | NADPH + H+ + 3-oxooctanoyl-acp => NADP + (R)-3-Hydroxyoctanoyl-[acyl-carrier protein] | cytosol | 1.1.1.100, 2.3.1.85, 2.3.1.86 | - | -
3oxoacyl-acp reductase (c18:0) | NADPH + H+ + 3-Oxostearoyl-[acp] => NADP + 3-Hydroxystearoyl-[acp] | cytosol | 1.1.1.100 | - | -

Subsystem: Fatty acid biosynthesis